A KEGG organism pathway
Organism: Elizabethkingia sp. 2-6 (Prokaryotes > Bacteria > Bacteroidota > Elizabethkingia)
Genes are placed on KEGG's reference pathway by orthology. The organism may not use every step.

## Reaction sequence 1 (genes listed for only part of it)
(1) 3-Phospho-D-glycerate => 3-Phosphonooxypyruvate. 3-Phospho-D-glycerate + NAD+ <=> 3-Phosphonooxypyruvate + NADH + H+ (R01513, EC 1.1.1.95). Catalysed by D-3-phosphoglycerate dehydrogenase / 2-oxoglutarate reductase: FCS00_19170, FCS00_11765, FCS00_00720.
(2) 3-Phosphonooxypyruvate => O-Phospho-L-serine. O-Phospho-L-serine + 2-Oxoglutarate <=> 3-Phosphonooxypyruvate + L-Glutamate (R04173, EC 2.6.1.52). Catalysed by phosphoserine aminotransferase: serC (FCS00_19175).
(3) O-Phospho-L-serine => L-Serine. Reaction R00582. No gene is listed for this step.

## Reaction sequence 2 (genes listed for only part of it)
(1) Formaldehyde => Glycerone. Reaction R01440. No gene is listed for this step.
(2) Glycerone => Glycerone phosphate. Reaction R01011. No gene is listed for this step.
(3) Glycerone phosphate <=> D-Fructose 1,6-bisphosphate. D-Fructose 1,6-bisphosphate <=> Glycerone phosphate + D-Glyceraldehyde 3-phosphate (R01068, EC 4.1.2.13). Catalysed by fructose-bisphosphate aldolase, class II: fbaA (FCS00_11190); fructose-bisphosphate aldolase, class I: FCS00_02360.
(4) D-Fructose 1,6-bisphosphate => D-Fructose 6-phosphate. D-Fructose 1,6-bisphosphate + H2O <=> D-Fructose 6-phosphate + Orthophosphate (R00762, EC 3.1.3.11). Catalysed by fructose-1,6-bisphosphatase I: FCS00_15535.

## Further reactions
* Glycine => L-Serine. 5,10-Methylenetetrahydrofolate + Glycine + H2O <=> Tetrahydrofolate + L-Serine (R00945, EC 2.1.2.1). Catalysed by glycine hydroxymethyltransferase: FCS00_14645.
* 2-Phospho-D-glycerate <=> Phosphoenolpyruvate. 2-Phospho-D-glycerate <=> Phosphoenolpyruvate + H2O (R00658, EC 4.2.1.11). Catalysed by enolase 1/2/3: FCS00_12675.
* Phosphoenolpyruvate => Oxaloacetate. Orthophosphate + Oxaloacetate <=> H2O + Phosphoenolpyruvate + CO2 (R00345, EC 4.1.1.31). Catalysed by phosphoenolpyruvate carboxylase: FCS00_01040.
* Oxaloacetate => (S)-Malate. (S)-Malate + NAD+ <=> Oxaloacetate + NADH + H+ (R00342, EC 1.1.1.37). Catalysed by malate dehydrogenase: FCS00_07340.
* Coenzyme M 7-mercaptoheptanoylthreonine-phosphate heterodisulfide => Coenzyme B + Coenzyme M. Coenzyme M 7-mercaptoheptanoylthreonine-phosphate heterodisulfide + Dihydromethanophenazine <=> Coenzyme B + Coenzyme M + Methanophenazine (R04540, EC 1.8.98.1). Catalysed by heterodisulfide reductase subunit D: FCS00_11565.
* Acetate <=> Acetyl-CoA. ATP + Acetate + CoA <=> AMP + Diphosphate + Acetyl-CoA (R00235, EC 6.2.1.1). Catalysed by acetyl-CoA synthetase: acs (FCS00_00675).
* (2R)-3-Sulfolactate => 3-Sulfopyruvate. (2R)-3-Sulfolactate + NAD+ <=> 3-Sulfopyruvate + NADH + H+ (R07136, EC 1.1.1.37). Catalysed by malate dehydrogenase: FCS00_07340.
* D-Fructose 6-phosphate => D-Fructose 1,6-bisphosphate. ATP + D-Fructose 6-phosphate <=> ADP + D-Fructose 1,6-bisphosphate (R00756, EC 2.7.1.11). Catalysed by 6-phosphofructokinase 1: pfkA (FCS00_07645).
* L-Serine => 5,10-Methylenetetrahydromethanopterin. L-Serine + 5,6,7,8-Tetrahydromethanopterin <=> 5,10-Methylenetetrahydromethanopterin + Glycine + H2O (R09099, EC 2.1.2.1). Catalysed by glycine hydroxymethyltransferase: FCS00_14645.
* 2-Phospho-D-glycerate <=> 3-Phospho-D-glycerate (R01518, EC 5.4.2.12). Catalysed by 2,3-bisphosphoglycerate-independent phosphoglycerate mutase: FCS00_19265.

## Compounds on the reference map, across all species
CO2; Pyruvate; Acetyl-CoA; Acetate; Oxaloacetate; Glycine; Glyoxylate; Formate; L-Serine; Formaldehyde; Phosphoenolpyruvate; L-Tyrosine; D-Fructose 6-phosphate; Tetrahydrofolate; Glycerone phosphate; D-Glyceraldehyde 3-phosphate; Methanol; 5,10-Methylenetetrahydrofolate; (S)-Malate; Hydroxypyruvate; Glycerone; 3-Phospho-D-glycerate; D-Ribulose 5-phosphate; Methylamine; Acetyl phosphate; D-Xylulose 5-phosphate; CO; D-Glycerate; 2-Oxoadipate; D-Fructose 1,6-bisphosphate; Tyramine; Dimethylamine; Trimethylamine; Sulfoacetaldehyde; 2-Phospho-D-glycerate; Methanofuran; Coenzyme F420; Formylmethanofuran; O-Phospho-L-serine; S-Formylglutathione; N-Methyl-L-glutamate; Reduced coenzyme F420; Trimethylamine N-oxide; 5,6,7,8-Tetrahydromethanopterin; 5-Formyl-5,6,7,8-tetrahydromethanopterin; Methane; 3-Phosphonooxypyruvate; Coenzyme M; 2-(Methylthio)ethanesulfonate; 5,10-Methenyltetrahydromethanopterin; L-Malyl-CoA; 5,10-Methylenetetrahydromethanopterin; 5-Methyl-5,6,7,8-tetrahydromethanopterin; Coenzyme B; 5-Amino-6-(1-D-ribitylamino)uracil; Coenzyme M 7-mercaptoheptanoylthreonine-phosphate heterodisulfide; 3-Sulfopyruvate; D-arabino-Hex-3-ulose 6-phosphate; (2R)-O-Phospho-3-sulfolactate; (2R)-3-Sulfolactate; S-(Hydroxymethyl)glutathione; (R)-(Homo)2-citrate; 2-Oxopimelate; 2-Oxosuberate; 7-Oxoheptanoic acid; 7-Mercaptoheptanoic acid; 7-Mercaptoheptanoylthreonine; (-)-threo-Iso(homo)2-citrate; (R)-(Homo)3-citrate; (-)-threo-Iso(homo)3-citrate; 5-Methyl-H4SPT; Tetrahydrosarcinapterin; Coenzyme F420-3; Coenzyme F420-1; Coenzyme F420-0; 7,8-Didemethyl-8-hydroxy-5-deazariboflavin; (2S)-Lactyl-2-diphospho-5'-guanosine; (2S)-2-Phospholactate; cis-(Homo)2-aconitate; cis-(Homo)3-aconitate; gamma-Glutamyltyramine; (5-Formylfuran-3-yl)methyl phosphate; [5-(Aminomethyl)furan-3-yl]methyl phosphate; [5-(Aminomethyl)furan-3-yl]methyl diphosphate; (4-{4-[2-(gamma-L-Glutamylamino)ethyl]phenoxymethyl}furan-2-yl)methanamine; 5-Amino-5-(4-hydroxybenzyl)-6-(D-ribitylimino)-5,6-dihydrouracil; Dehydro coenzyme F420-0; Enolpyruvoyl-2-diphospho-5'-guanosine

Name of this pathway: Methane metabolism - Elizabethkingia sp. 2-6
KEGG pathway elz00680
Class: Metabolism > Energy metabolism

Methane is metabolized principally by methanotrophs and methanogens in the global carbon cycle. Methanotrophs consume methane as the only source of carbon, while methanogens produce methane as a metabolic byproduct. Methylotrophs, which are microorganisms that can obtain energy for growth by oxidizing one-carbon compounds, such as methanol and methane, are situated between methanotrophs and methanogens. Methanogens can obtain energy for growth by converting a limited number of substrates to methane under anaerobic conditions. Three types of methanogenic pathways are known: CO2 to methane, methanol to methane, and acetate to methane. Methanogens use 2-mercaptoethanesulfonate (CoM; coenzyme M) as the terminal methyl carrier in methanogenesis and have four enzymes for CoM biosynthesis. Coenzyme B-Coenzyme M heterodisulfide reductase (Hdr), requiring for the final reaction steps of methanogenic pathway, is divided into two types: cytoplasmic HdrABC in most methanogens and membrane-bound HdrED in Methanosarcina species. In methanotrophs and methyltrophs methane is oxidized to form formaldehyde, which is at the diverging point for further oxidation to CO2 for energy source and assimilation for biosynthesis. There are three pathways that convert formaldehyde to C2 or C3 compounds: serine pathway, ribulose monophosphate pathway, and xylulose monophosphate pathway. The first two pathways are found in prokaryotes and the third is found in yeast. As a special case of methylotrophs, various amines can be used as carbon sources in trimethylamine metabolism.

## Related pathways
* Glycolysis / Gluconeogenesis; Pentose phosphate pathway; Glycine, serine and threonine metabolism; Lysine biosynthesis; Glyoxylate and dicarboxylate metabolism; Other carbon fixation pathways; Riboflavin metabolism; Folate biosynthesis; Nitrogen metabolism; Sulfur metabolism
